L-threonine biosynthesis in Porphyromonas endodontalis ATCC 35406

Class: Amino-acid biosynthesis. Proteins placed by automatic annotation (unreviewed entries).

Sub-pathway: L-threonine from L-aspartate
Step 1 of 5: aspartate kinase (EC 2.7.2.4). Genes: lysC (POREN0001_0037, C3JD48)
  L-aspartate + ATP = 4-phospho-L-aspartate + ADP [RHEA:23776]
Step 2 of 5: aspartate-semialdehyde dehydrogenase (EC 1.2.1.11). Genes: asd (POREN0001_0264, C3JAM7)
  L-aspartate 4-semialdehyde + phosphate + NADP(+) = 4-phospho-L-aspartate + NADPH + H(+) [RHEA:24284]
